Isoleucine, leucine, valine biosynthesis in Desulfopila IMCC35008

Genome GCF_010646885.2 (Thermodesulfobacteriota); 11 of 11 orthologous groups present.

- IlvA, Threonine deaminase (COG1171; EC 4.3.1.19): GA520_RS00165 (WP_163337010.1, 502 aa)
- IlvB, Acetolactate synthase large subunit (COG0028; EC 2.2.1.6): GA520_RS04835 (WP_163339680.1, 566 aa), GA520_RS22905 (WP_163335747.1, 562 aa), GA520_RS24820 (WP_163336096.1, 571 aa), GA520_RS25365 (WP_205749190.1, 595 aa)
- IlvH, Acetolactate synthase small subunit (COG0440; EC 2.2.1.6): GA520_RS04830 (WP_163339681.1, 162 aa), GA520_RS22900 (WP_163335746.1, 96 aa), GA520_RS24830 (WP_163336098.1, 170 aa)
- IlvC, Ketol-acid reductoisomerase (COG0059; EC 1.1.1.86): GA520_RS23340 (WP_163335826.1, 490 aa)
- IlvD, Dihydroxyacid dehydratase (COG0129; EC 4.2.1.9): GA520_RS17645 (WP_163337740.1, 611 aa)
- LeuA, Isopropylmalate synthase (COG0119; EC 2.3.3.13): GA520_RS04840 (WP_163339679.1, 561 aa), GA520_RS19845 (WP_163337326.1, 531 aa), GA520_RS21445 (WP_163340362.1, 301 aa)
- LeuC, 3-isopropylmalate dehydratase large subunit (COG0065; EC 4.2.1.33): GA520_RS10445 (WP_163336664.1, 428 aa), GA520_RS23440 (WP_163335844.1, 472 aa)
- LeuD, 3-isopropylmalate dehydratase small subunit (COG0066; EC 4.2.1.33): GA520_RS10450 (WP_163336663.1, 175 aa), GA520_RS23445 (WP_163335845.1, 207 aa)
- IlvE, Branched-chain amino acid aminotransferase (COG0115; EC 2.6.1.42): GA520_RS04165 (WP_163337944.1, 638 aa), GA520_RS16090 (WP_163338622.1, 278 aa), GA520_RS17880 (WP_163337780.1, 355 aa), GA520_RS19075 (WP_163338829.1, 360 aa)
- AspB, Alanine aminotransferase (COG0436; EC 2.6.1.2): GA520_RS09270 (WP_163336878.1, 392 aa), GA520_RS10080 (WP_163336731.1, 407 aa), GA520_RS11645 (WP_163340136.1, 382 aa), GA520_RS12580 (WP_163340510.1, 413 aa), GA520_RS24825 (WP_163336097.1, 388 aa)
- TyrB, Aromatic amino acid transferase (COG1448; EC 2.6.1.57): GA520_RS23180 (WP_163335795.1, 398 aa)
